Organism: Endozoicomonas numazuensis. Proteins placed by automatic annotation (unreviewed entries).

Sub-pathway: AMP from IMP
Step 1 of 2: adenylosuccinate synthase (EC 6.3.4.4). Genes: purA (GZ78_11920, A0A081NIF8)
  IMP + L-aspartate + GTP = N(6)-(1,2-dicarboxyethyl)-AMP + GDP + phosphate + 2 H(+) [RHEA:15753]
Step 2 of 2: adenylosuccinate lyase (EC 4.3.2.2). Genes: GZ78_27755 (A0A081N1A4)
  (2S)-2-[5-amino-1-(5-phospho-beta-D-ribosyl)imidazole-4-carboxamido]succinate = 5-amino-1-(5-phospho-beta-D-ribosyl)imidazole-4-carboxamide + fumarate [RHEA:23920]
  N(6)-(1,2-dicarboxyethyl)-AMP = fumarate + AMP [RHEA:16853]

Pathway: AMP biosynthesis via de novo pathway (purine metabolism) in Endozoicomonas numazuensis.
